Organism: Thalassotalea mangrovi. Proteins placed by automatic annotation (unreviewed entries).

Sub-pathway: glycine from L-serine
Step 1 of 1: glycine hydroxymethyltransferase (EC 2.1.2.1). Genes: glyA (E8M12_11490, A0A4U1B3P7)
  (6R)-5,10-methylene-5,6,7,8-tetrahydrofolate + glycine + H2O = (6S)-5,6,7,8-tetrahydrofolate + L-serine [RHEA:15481]

Pathway: glycine biosynthesis (amino-acid biosynthesis) in Thalassotalea mangrovi.
